L-cysteine degradation IV

Organism: Phaseolus vulgaris
Source: CommonbeanCyc enzyme list, placed on PMN pathways by enzyme name (computationally predicted pathway/genome database)

Identifier: PWY-8452
Pathway class: L-cysteine Degradation
Evidence in the reference record: experimental

Reaction steps:
1. L-cysteine + an unsulfurated [sulfur carrier] => L-alanine + a sulfurated [sulfur carrier] (EC 2.8.1.7; RXN-12588)
   enzyme: cysteine desulfurase, encoded by Phvul.006G131100, Phvul.002G271400, Phvul.002G271300, Phvul.002G008200

Genes (4): Phvul.006G131100, Phvul.002G271400, Phvul.002G271300, Phvul.002G008200
